Ectoine biosynthesis in Mycolicibacterium frederiksbergense

Class: Amine and polyamine biosynthesis. Proteins placed by automatic annotation (unreviewed entries).

Sub-pathway: L-ectoine from L-aspartate 4-semialdehyde
Step 1 of 3: diaminobutyrate--2-oxoglutarate transaminase (EC 2.6.1.76). Genes: ectB (EXE63_29715, A0A6H0SE65)
  L-2,4-diaminobutanoate + 2-oxoglutarate = L-aspartate 4-semialdehyde + L-glutamate [RHEA:11160]
Step 2 of 3: diaminobutyrate acetyltransferase (EC 2.3.1.178). Genes: ectA (EXE63_29720, A0A6H0SBP9)
  L-2,4-diaminobutanoate + acetyl-CoA = (2S)-4-acetamido-2-aminobutanoate + CoA + H(+) [RHEA:16901]
Step 3 of 3: ectoine synthase (EC 4.2.1.108). Genes: ectC (EXE63_29710, A0A6H0SDS4)
  (2S)-4-acetamido-2-aminobutanoate = L-ectoine + H2O [RHEA:17281]
